One subsystem of Path2Models BMID000000140726, a genome-scale metabolic model of Thalassiosira pseudonana CCMP1335: 23 reactions and 29 genes.
The model assigns no subsystems; reactions are grouped by the KEGG pathway of their KEGG reaction, so a group may be only a fragment of its pathway. Arrows are two-way because the pipeline did not curate directions.

1. ATP:L-aspartate 4-phosphotransferase, EC 2.7.2.4
   ATP + L-aspartate(1-) <-> 4-phosphonato-L-aspartic acid(2-) + ADP  (intracellular)
   Genes: THAPSDRAFT_269371 or THAPS_29008

2. 3-Phosphoserine:2-oxoglutarate aminotransferase, EC 2.6.1.52
   2-oxoglutarate + O-phospho-L-serine <-> 3-phospho-hydroxypyruvate + L-glutamate  (intracellular)
   Genes: THAPSDRAFT_14979

3. 3-Phospho-D-glycerate:NAD+ 2-oxidoreductase, EC 1.1.1.95
   H(+) + NADH(2-) + 3-phospho-hydroxypyruvate <-> 3-phospho-D-glycerate + NAD(+)  (intracellular)
   Genes: THAPSDRAFT_25130 or THAPSDRAFT_268970

4. 2-Phospho-D-glycerate 2,3-phosphomutase, EC 5.4.2.1, 5.4.2.4
   3-phospho-D-glycerate <-> 2-phospho-D-glycerate  (intracellular)
   Genes: THAPSDRAFT_17651 or THAPSDRAFT_17735 or THAPSDRAFT_260919 or PGAM4 or THAPSDRAFT_263425 or PGAM2 or PGAM1 or THAPSDRAFT_5573

5. L-Homoserine:NAD+ oxidoreductase, EC 1.1.1.3
   H(+) + NADH(2-) + L-aspartate 4-semialdehyde <-> L-homoserine zwitterion + NAD(+)  (intracellular)
   Genes: THAPS_29008

6. ATP:L-homoserine O-phosphotransferase, EC 2.7.1.39
   H(+) + O-phosphonato-L-homoserine(2-) + ADP <-> ATP + L-homoserine zwitterion  (intracellular)
   Genes: THAPSDRAFT_28592

7. L-homoserine:NADP+ oxidoreductase, EC 1.1.1.3
   H(+) + L-aspartate 4-semialdehyde + NADPH <-> L-homoserine zwitterion + NADP(+)  (intracellular)
   Genes: THAPS_29008

8. dihydrolipoylprotein:NAD+ oxidoreductase, EC 1.8.1.4
   H(+) + NADH(2-) + lipoylprotein <-> dihydrolipoylprotein + NAD(+)  (intracellular)
   Genes: DLDH2 or LPD

9. S-aminomethyldihydrolipoylprotein:(6S)-tetrahydrofolate aminomethyltransferase (ammonia-forming), EC 2.1.2.10
   NH4(+) + dihydrolipoylprotein + (6R)-5,10-methylenetetrahydrofolate <-> (6S)-5,6,7,8-tetrahydrofolate + S(8)-aminomethyldihydrolipoylprotein  (intracellular)
   Genes: GDCT or THAPSDRAFT_26031 or THAPSDRAFT_26190 or THAPS_269942

10. glycine:lipoylprotein oxidoreductase (decarboxylating and acceptor-aminomethylating), EC 1.4.4.2
   CO(2) + S(8)-aminomethyldihydrolipoylprotein <-> glycine + lipoylprotein  (intracellular)
   Genes: GDCP

11. L-Allothreonine acetaldehyde-lyase, EC 4.1.2.48, 4.1.2.49, 4.1.2.5
   glycine + acetaldehyde <-> L-allothreonine zwitterion  (intracellular)
   Genes: THAPSDRAFT_33203

12. 5,10-Methylenetetrahydrofolate:glycine hydroxymethyltransferase, EC 2.1.2.1
   (6R)-5,10-methylenetetrahydrofolate + H2O + glycine <-> L-serine + (6S)-5,6,7,8-tetrahydrofolate  (intracellular)
   Genes: THAPSDRAFT_26031 or THAPSDRAFT_26190 or THAPS_269942 or GDCT

13. O-phospho-L-serine phosphohydrolase, EC 3.1.3.2, 3.1.3.26, 3.1.3.3, 3.1.3.8
   H2O + O-phospho-L-serine <-> L-serine + phosphate  (intracellular)
   Genes: THAPSDRAFT_32137

14. L-serine ammonia-lyase, EC 4.2.1.13, 4.3.1.15, 4.3.1.17, 4.3.1.19
   NH4(+) + pyruvate <-> L-serine  (intracellular)
   Genes: THAPSDRAFT_14147

15. L-serine hydro-lyase [adding 1-C-(indol-3-yl)glycerol 3-phosphate; L-tryptophan and glyceraldehyde-3-phosphate-forming], EC 4.2.1.20
   H2O + D-glyceraldehyde 3-phosphate + L-tryptophan zwitterion <-> L-serine + (1S,2R)-1-C-(indol-3-yl)glycerol 3-phosphate(2-)  (intracellular)
   Genes: trpAB

16. L-Serine:glyoxylate aminotransferase, EC 2.6.1.45
   L-serine + glyoxylate <-> glycine + 3-hydroxypyruvate  (intracellular)
   Genes: THAPSDRAFT_26031 or THAPSDRAFT_26190 or THAPS_269942

17. L-threonine acetaldehyde-lyase (glycine-forming), EC 4.1.2.48, 4.1.2.5
   glycine + acetaldehyde <-> L-threonine zwitterion  (intracellular)
   Genes: THAPSDRAFT_33203

18. L-threonine ammonia-lyase (2-oxobutanoate-forming), EC 4.3.1.19
   NH4(+) + 2-oxobutanoate <-> L-threonine zwitterion  (intracellular)
   Genes: THAPSDRAFT_14147

19. O-phospho-L-homoserine phosphate-lyase (adding water;L-threonine-forming), EC 4.2.3.1, 4.2.99.2
   O-phosphonato-L-homoserine(2-) + H2O <-> L-threonine zwitterion + phosphate  (intracellular)
   Genes: THAPSDRAFT_268070 or THAPSDRAFT_269704

20. glycine:oxygen oxidoreductase (deaminating), EC 1.4.3.19, 1.4.3.3
   H2O + glycine + dioxygen <-> NH4(+) + hydrogen peroxide + glyoxylate  (intracellular)
   Genes: THAPSDRAFT_1310

21. Glycine:ferricytochrome-c oxidoreductase (deaminating), EC 1.4.2.1
   H2O + 2 ferricytochrome c + glycine <-> 2 H(+) + NH4(+) + 2 ferrocytochrome c + glyoxylate  (intracellular)
   Genes: THAPSDRAFT_1310

22. Glycine:2-oxoglutarate aminotransferase, EC 2.6.1.4, 2.6.1.44
   2-oxoglutarate + glycine <-> glyoxylate + L-glutamate  (intracellular)
   Genes: THAPSDRAFT_1310

23. Trimethylaminoacetate:L-homosysteine S-methyltransferase, EC 2.1.1.5
   homocysteine zwitterion + betaine <-> N,N-dimethylglycine zwitterion + L-methionine zwitterion  (intracellular)
   Genes: MHMT1

Subsystem: Glycine, serine and threonine metabolism